Organism: Asparagus officinalis
Source: MapMan bin assignment (PLAZA 5.0)

Genes assigned to this bin (1):
- evm.TU.AsparagusV1_03.874.V1.1

MapMan bin: Photosynthesis > photophosphorylation > cytochrome b6/f complex > Rieske iron-sulfur component PetC
Identifier: 1.1.2.3
Parent bin: Photosynthesis > photophosphorylation > cytochrome b6/f complex
